MapMan bin: Cell wall organisation > lignin > monolignol biosynthesis
Species: Oropetium thomaeum
Database: MapMan bin assignment (PLAZA 5.0)
Identifier: 21.6.1
Parent bin: Cell wall organisation > lignin
Child terms with annotated genes: Cell wall organisation > lignin > monolignol biosynthesis > hydroxycinnamoyl-CoA:quinate/shikimate O-hydroxycinnamoyltransferase (HCT) (2); Cell wall organisation > lignin > monolignol biosynthesis > Cyt-P450 hydroxylase electron supply (3); Cell wall organisation > lignin > monolignol biosynthesis > p-coumaroyl shikimate/quinate 3'-hydroxylase (C3'H) (2); Cell wall organisation > lignin > monolignol biosynthesis > caffeoyl shikimate esterase (CSE) (1); Cell wall organisation > lignin > monolignol biosynthesis > caffeoyl-CoA 3-O-methyltransferase (CCoA-OMT) (5); Cell wall organisation > lignin > monolignol biosynthesis > cinnamoyl-CoA reductase (CCR) (6); Cell wall organisation > lignin > monolignol biosynthesis > ferulate 5-hydroxylase (F5H) (1); Cell wall organisation > lignin > monolignol biosynthesis > caffeic acid O-methyltransferase (COMT) (1); Cell wall organisation > lignin > monolignol biosynthesis > cinnamyl-alcohol dehydrogenase (2); Cell wall organisation > lignin > monolignol biosynthesis > Cyt-P450 hydroxylase scaffold protein (MSBP) (6)

Cell wall organisation > lignin > monolignol biosynthesis > hydroxycinnamoyl-CoA:quinate/shikimate O-hydroxycinnamoyltransferase (HCT) (2):
Ot_Chr1_gn31616, Ot_Chr6_g12020

Cell wall organisation > lignin > monolignol biosynthesis > Cyt-P450 hydroxylase electron supply (3):
Ot_Chr9_gn39483, Ot_Chr2_gn32148, Ot_Chr6_g01914

Cell wall organisation > lignin > monolignol biosynthesis > p-coumaroyl shikimate/quinate 3'-hydroxylase (C3'H) (2):
Ot_Chr3_g18614, Ot_Chr5_g03410

Cell wall organisation > lignin > monolignol biosynthesis > caffeoyl shikimate esterase (CSE) (1):
Ot_Chr4_g07543

Cell wall organisation > lignin > monolignol biosynthesis > caffeoyl-CoA 3-O-methyltransferase (CCoA-OMT) (5):
Ot_Chr10_g24046, Ot_Chr2_g05552, Ot_Chr9_g20295, Ot_Chr9_g20296, Ot_Chr9_gn39396

Cell wall organisation > lignin > monolignol biosynthesis > cinnamoyl-CoA reductase (CCR) (6):
Ot_Chr1_g04598 Ot_Chr1_g18395 Ot_Chr2_g26205 Ot_Chr2_gn32571 Ot_Chr9_g02211 Ot_Chr9_g13799

Cell wall organisation > lignin > monolignol biosynthesis > ferulate 5-hydroxylase (F5H) (1):
Ot_Chr1_gn31097

Cell wall organisation > lignin > monolignol biosynthesis > caffeic acid O-methyltransferase (COMT) (1):
Ot_Chr9_g23147

Cell wall organisation > lignin > monolignol biosynthesis > cinnamyl-alcohol dehydrogenase (2):
Ot_Chr1_g18428, Ot_Chr2_g15815

Cell wall organisation > lignin > monolignol biosynthesis > Cyt-P450 hydroxylase scaffold protein (MSBP) (6):
Ot_Chr1_g02866, Ot_Chr1_g04475, Ot_Chr1_g09412, Ot_Chr1_g09413, Ot_Chr4_g00440, Ot_Chr4_gn35029
